Organism: Bradyrhizobium icense. Proteins placed by automatic annotation (unreviewed entries).

Member: pyrroloquinoline-quinone synthase (EC 1.3.3.11). Genes: pqqC (LMTR13_06725, A0A1B1UB69)
  6-(2-amino-2-carboxyethyl)-7,8-dioxo-1,2,3,4,7,8-hexahydroquinoline-2,4-dicarboxylate + 3 O2 = pyrroloquinoline quinone + 2 H2O2 + 2 H2O + H(+) [RHEA:10692]
Member: PqqA peptide cyclase (EC 1.21.98.4). Genes: pqqE (LMTR13_06715, A0A1B1UAY5)
  [PQQ precursor protein] + S-adenosyl-L-methionine = E-Y cross-linked-[PQQ precursor protein] + 5'-deoxyadenosine + L-methionine + H(+) [RHEA:56836]
Other members. Genes: pqqB (LMTR13_06730, A0A1B1UAX0), pqqD (LMTR13_06720, A0A1B1UAX2), pqqA (LMTR13_13550, A0A1B1UE67)

Pathway: pyrroloquinoline quinone biosynthesis (cofactor biosynthesis) in Bradyrhizobium icense.
